One subsystem of Gut microbiome atlas model msp_0914, a genome-scale metabolic model of unclassified Ruminococcaceae (metagenomic species pangenome msp_0914): 9 reactions.
The model file names no subsystems; reactions are grouped by the subsystem or pathway that their identifiers have in BiGG, VMH, KEGG or MetaCyc, so a group may be only a fragment of its pathway.

1. Oxalosuccinate:NADP+ oxidoreductase (decarboxylating), EC 1.1.1.42
   H+ + Oxalosuccinate → CO2 + 2-Oxoglutarate  (cytosol)

2. 2-oxoglutarate:ferredoxin oxidoreductase (decarboxylating), EC 1.2.7.3
   CoA + 2-Oxoglutarate + 2 Oxidizedferredoxin → CO2 + 2 H+ + Succinyl-CoA + 2 Reducedferredoxin  (cytosol)

3. Pyruvate:carbon-dioxide ligase (ADP-forming), EC 6.4.1.1
   ATP + Pyruvate + H2CO3 ⇌ ADP + Phosphate + Oxaloacetate + H+  (cytosol)

4. Citrate oxaloacetate-lyase ((pro-3S)-CH2COO- -> acetyl-CoA), EC 2.3.3.1, 2.3.3.3, 4.1.3.7
   H2O + Acetyl-CoA + Oxaloacetate → CoA + H+ + Citrate  (cytosol)

5. citrate hydro-lyase, EC 4.2.1.3, 4.2.1.4
   Citrate ⇌ H2O + cis-Aconitate  (cytosol)

6. isocitrate hydro-lyase, EC 4.2.1.3
   Isocitrate ⇌ H2O + cis-Aconitate  (cytosol)

7. (S)-Malate hydro-lyase, EC 4.2.1.2
   L-Malate ⇌ H2O + Fumarate  (cytosol)

8. Succinate:ubiquinone oxidoreductase, EC 1.3.5.1
   Succinate + Q ⇌ Fumarate + QH2  (cytosol)

9. Isocitrate:NADP+ oxidoreductase (decarboxylating), EC 1.1.1.42
   NADPH + H+ + Oxalosuccinate → NADP + Isocitrate  (cytosol)

Subsystem: Citrate cycle (TCA cycle)